Triacylglycerol biosynthesis in Streptomyces monashensis

Class: Glycerolipid metabolism. Proteins placed by automatic annotation (unreviewed entries).

Member: diacylglycerol O-acyltransferase (EC 2.3.1.20). Genes: BIV23_25750 (A0A1S2Q9E7)
  an acyl-CoA + a 1,2-diacyl-sn-glycerol = a triacyl-sn-glycerol + CoA [RHEA:10868]
